Pyridoxal 5'-phosphate salvage in Hephaestia caeni

Class: Cofactor metabolism. Proteins placed by automatic annotation (unreviewed entries).

Sub-pathway: pyridoxal 5'-phosphate from pyridoxine 5'-phosphate
Step 1 of 1: pyridoxal 5'-phosphate synthase (EC 1.4.3.5). Genes: pdxH (DFR49_1964, A0A397P2C9)
  pyridoxine 5'-phosphate + O2 = pyridoxal 5'-phosphate + H2O2 [RHEA:15149]
  pyridoxamine 5'-phosphate + O2 + H2O = pyridoxal 5'-phosphate + H2O2 + NH4(+) [RHEA:15817]
